Inorganic Ion Transport and Metabolism in Domibacillus antri XD80
Subsystem of EMBL GEMs Domibacillus antri XD80, a genome-scale metabolic model of Domibacillus antri XD80. It holds 23 reactions and 6 genes.
The model file names no subsystems; reactions are grouped by the subsystem or pathway that their identifiers have in BiGG, VMH, KEGG or MetaCyc, so a group may be only a fragment of its pathway.

1. Chloride transport out via proton antiport (2:1) (periplasm) (CLt3_2pp)
   H+ [cytosol] + 2 Chloride [periplasm] -> 2 Chloride [cytosol] + H+ [periplasm]

2. Iron (+2) transport in via permease (no H+) (FE2tpp)
   Fe2+ [periplasm] -> Fe2+ [cytosol]
   Genes: WP_075397976.1

3. Iron (III) transport via ABC system (periplasm to cytoplasm) (FE3abcpp), EC 3.6.3.30
   ATP [cytosol] + H2O [cytosol] + Fe3+ [periplasm] -> ADP [cytosol] + Fe3+ [cytosol] + H+ [cytosol] + Phosphate [cytosol]
   Genes: WP_075398214.1 and WP_075398215.1 and WP_075398230.1

4. Fe-enterobactin transport via ABC system (periplasm) (FEENTERabcpp), EC 3.6.3.34
   ATP [cytosol] + H2O [cytosol] + Fe-enterobactin [periplasm] -> ADP [cytosol] + Fe-enterobactin [cytosol] + H+ [cytosol] + Phosphate [cytosol]

5. Fe-enterobactin reduction (Fe(III)-unloading) (FEENTERR1)
   Flavin adenine dinucleotide reduced + 2 Fe-enterobactin -> 2 Enterochelin + Flavin adenine dinucleotide oxidized + 2 Fe2+ + 2 H+  (cytosol)

6. Enterochelin transport (secretion periplasm) (FEENTERtex)
   Enterochelin [periplasm] + H+ [periplasm] -> H+ [cytosol] + Enterochelin [extracellular space]

7. Mercury (Hg+2) ABC transporter (periplasm) (HG2abcpp)
   ATP [cytosol] + H2O [cytosol] + Hg2+ [cytosol] -> ADP [cytosol] + H+ [cytosol] + Phosphate [cytosol] + Hg2+ [periplasm]
   Genes: WP_075397490.1

8. Magnesium (Mg+2) ABC transporter (ubtake, periplasm) (MG2uabcpp), EC 3.6.3.2
   ATP [cytosol] + H2O [cytosol] + Magnesium [periplasm] -> ADP [cytosol] + H+ [cytosol] + Magnesium [cytosol] + Phosphate [cytosol]
   Genes: WP_075397281.1

9. Manganese transport in via permease (no H+) (MN2tpp)
   Mn2+ [periplasm] -> Mn2+ [cytosol]
   Genes: WP_075397976.1

10. Ammonia reversible transport (periplasm) (NH4tpp)
   Ammonium [periplasm] <-> Ammonium [cytosol]
   Genes: none (spontaneous)

11. Nickle (Ni+2) ABC transporter (periplasm) (NI2abcpp), EC 3.6.3.24
   ATP [cytosol] + H2O [cytosol] + Nickel [cytosol] -> ADP [cytosol] + H+ [cytosol] + Phosphate [cytosol] + Nickel [periplasm]
   Genes: WP_075397490.1

12. Salmochelin S4 Fe III transport via ABC system periplasm (SALCHS4FEabcpp)
   ATP [cytosol] + H2O [cytosol] + Salmochelin-S4-Fe-III [periplasm] -> ADP [cytosol] + H+ [cytosol] + Phosphate [cytosol] + Salmochelin-S4-Fe-III [cytosol]

13. Salmochelin S4 Fe III reduction Fe III unloading (SALCHS4FER1)
   Flavin adenine dinucleotide reduced + 2 Salmochelin-S4-Fe-III -> Flavin adenine dinucleotide oxidized + 2 Fe2+ + 2 H+ + 2 Salmochelin-S4  (cytosol)

14. Salmochelin S4 transport secretion periplasm (SALCHS4tex)
   H+ [periplasm] + Salmochelin-S4 [periplasm] -> H+ [cytosol] + Salmochelin-S4 [extracellular space]

15. Sulfate transport in via proton symport (periplasm to cytoplasm) (SO4t2pp)
   H+ [periplasm] + Sulfate [periplasm] -> H+ [cytosol] + Sulfate [cytosol]

16. Cadmium (Cd+2) ABC transporter (periplasm) (CD2abcpp), EC 3.6.3.46
   ATP [cytosol] + Cadmium [cytosol] + H2O [cytosol] -> ADP [cytosol] + H+ [cytosol] + Phosphate [cytosol] + Cadmium [periplasm]
   Genes: WP_075397490.1

17. Cadmium (+2) transport in via permease (no H+) (CD2tpp)
   Cadmium [periplasm] -> Cadmium [cytosol]
   Genes: WP_075397976.1

18. Cobalt (Co+2) ABC transporter (periplasm) (COBALT2abcpp)
   ATP [cytosol] + Co2+ [cytosol] + H2O [cytosol] -> ADP [cytosol] + H+ [cytosol] + Phosphate [cytosol] + Co2+ [periplasm]
   Genes: WP_075397490.1

19. Cobalt transport in via permease (no H+) (COBALT2tpp)
   Co2+ [periplasm] -> Co2+ [cytosol]
   Genes: WP_075397976.1

20. Copper (Cu+2) ABC transporter (periplasm) (CU2abcpp), EC 3.6.3.4
   ATP [cytosol] + Cu2+ [cytosol] + H2O [cytosol] -> ADP [cytosol] + H+ [cytosol] + Phosphate [cytosol] + Cu2+ [periplasm]
   Genes: WP_075397490.1

21. Copper transport in via permease (no H+) (CU2tpp)
   Cu2+ [periplasm] -> Cu2+ [cytosol]
   Genes: WP_075397976.1

22. Zinc (Zn+2) ABC transporter, efflux (periplasm) (ZN2abcpp), EC 3.6.3.5
   ATP [cytosol] + H2O [cytosol] + Zinc [cytosol] -> ADP [cytosol] + H+ [cytosol] + Phosphate [cytosol] + Zinc [periplasm]
   Genes: WP_075397490.1

23. Zinc transport in via permease (no H+) (ZN2tpp)
   Zinc [periplasm] -> Zinc [cytosol]
   Genes: WP_075397976.1